Organism: Beijerinckia indica sub indica ATCC 9039, genome GCF_000019845.1 (Alphaproteobacteria); 11 of 21 orthologous groups of one pathway present.

- TufA, Translation elongation factor EF-Tu, a GTPase (COG0050): BIND_RS06865 (WP_012384349.1, 396 aa)
- Pth, Peptidyl-tRNA hydrolase (COG0193; EC 3.1.1.29): BIND_RS18205 (WP_012386485.1, 198 aa)
  an N-acyl-L-alpha-aminoacyl-tRNA + H2O = an N-acyl-L-amino acid + a tRNA + H(+)
- PrfA, Protein chain release factor RF1 (COG0216): BIND_RS04520 (WP_012383895.1, 358 aa)
- Efp, Translation elongation factor P (EF-P)/translation initiation factor 5A (eIF-5A) (COG0231): BIND_RS16315 (WP_012386125.1, 188 aa), BIND_RS16355 (WP_012386133.1, 189 aa)
- Tsf, Translation elongation factor EF-Ts (COG0264): BIND_RS11250 (WP_012385197.1, 310 aa)
- InfC, Translation initiation factor IF-3 (COG0290): BIND_RS10660 (WP_041778040.1, 176 aa)
- InfA, Translation initiation factor IF-1 (COG0361): BIND_RS08495 (WP_012384664.1, 72 aa)
- FusA, Translation elongation factor EF-G, a GTPase (COG0480): BIND_RS02765 (WP_012383553.1, 660 aa), BIND_RS06860 (WP_012384348.1, 691 aa)
- InfB, Translation initiation factor IF-2, a GTPase (COG0532): BIND_RS05320 (WP_012384047.1, 1053 aa)
- PrfB, Protein chain release factor PrfB (COG1186): BIND_RS01225 (WP_012383259.1, 140 aa), BIND_RS04770 (WP_012383943.1, 376 aa)
- PrfC, Peptide chain release factor RF-3 (COG4108): BIND_RS06060 (WP_012384192.1, 525 aa)
Not found in this genome: SUI1 (COG0023), SUI2 (COG1093), GCD2 (COG1184), eRF1 (COG1503), GCD7 (COG1601), TIF6 (COG1976), EFB1 (COG2092), SelB (COG3276), TEF1 (COG5256), GCD11 (COG5257)

Pathway or system: Translation factors.
